One subsystem of Bipolaris_sorokiniana_COBRApy_compatible (JorgeAEP/JorgeEspejel_MasterThesis), a genome-scale metabolic model of Bipolaris sorokiniana: 40 reactions and 29 genes.

- Oxygen + Cholesterol + [Reduced NADPH---hemoprotein reductase] ⇌ H2O + [Oxidized NADPH---hemoprotein reductase] + 7alpha-Hydroxycholesterol in the system. cholesterol,NADPH-hemoprotein reductase:oxygen oxidoreductase (7alpha-hydroxylating) (EC 1.14.14.23), encoded by COCSADRAFT_343799. Rhea 21815; KEGG R01463. Included by getKEGGModelForOrganism (using HMMs)
- NAD+ + 7alpha-Hydroxycholesterol ⇌ NADH + H+ + 7alpha-Hydroxycholest-4-en-3-one in the system. 7alpha-hydroxycholesterol:NAD+ 3-oxidoreductase (EC 1.1.1.181), encoded by COCSADRAFT_145696. Rhea 11899; KEGG R04263. Included by getKEGGModelForOrganism (using HMMs)
- NADP+ + 7alpha-Hydroxy-5beta-cholestan-3-one ⇌ NADPH + H+ + 7alpha-Hydroxycholest-4-en-3-one in the system. 7alpha-hydroxy-5beta-cholestan-3-one:NADP+ delta4-oxidoreductase (EC 1.3.1.3), encoded by COCSADRAFT_190646 or COCSADRAFT_28095 or COCSADRAFT_32054 or COCSADRAFT_41905 or COCSADRAFT_90781 or COCSADRAFT_238671. KEGG R04817. Included by getKEGGModelForOrganism (using HMMs)
- Oxygen + 2 H+ + 2 Reduced adrenal ferredoxin + 3alpha,7alpha-Dihydroxy-5beta-cholestane ⇌ H2O + 2 Oxidized adrenal ferredoxin + 3alpha,7alpha,26-Trihydroxy-5beta-cholestane in the system. 5beta-cholestane-3alpha,7alpha-diol,NADPH:oxygen oxidoreductase (EC 1.14.15.15), encoded by COCSADRAFT_143540 or COCSADRAFT_37040 or COCSADRAFT_40532 or COCSADRAFT_188512 or COCSADRAFT_34883 or COCSADRAFT_185915. KEGG R04806. Included by getKEGGModelForOrganism (using HMMs)
- Oxygen + 2 H+ + 2 Reduced adrenal ferredoxin + 3alpha,7alpha,12alpha-Trihydroxy-5beta-cholestane ⇌ H2O + 2 Oxidized adrenal ferredoxin + 3alpha,7alpha,12alpha,26-Tetrahydroxy-5beta-cholestane in the system. 5beta-Cholestane-3alpha,7alpha,12alpha-triol,NADPH:oxygen (EC 1.14.15.15), encoded by COCSADRAFT_143540 or COCSADRAFT_37040 or COCSADRAFT_40532 or COCSADRAFT_188512 or COCSADRAFT_34883 or COCSADRAFT_185915. Rhea 14376; KEGG R04807. Included by getKEGGModelForOrganism (using HMMs)
- Oxygen + 2 H+ + 2 Reduced adrenal ferredoxin + 3alpha,7alpha-Dihydroxy-5beta-cholestan-26-al ⇌ H2O + 2 Oxidized adrenal ferredoxin + 3alpha,7alpha-Dihydroxy-5beta-cholestanate in the system. 3alpha,7alpha-dihydroxy-5beta-cholestanate,NADPH:oxygenoxidoreductase (26-hydroxylating) (EC 1.14.15.15), encoded by COCSADRAFT_143540 or COCSADRAFT_37040 or COCSADRAFT_40532 or COCSADRAFT_188512 or COCSADRAFT_34883 or COCSADRAFT_185915. KEGG R08760. Included by getKEGGModelForOrganism (using HMMs)
- Oxygen + 2 H+ + 2 Reduced adrenal ferredoxin + 3alpha,7alpha,12alpha-Trihydroxy-5beta-cholestan-26-al ⇌ H2O + 2 Oxidized adrenal ferredoxin + 3alpha,7alpha,12alpha-Trihydroxy-5beta-cholestanoate in the system. 3alpha,7alpha,12alpha-trihydroxy-5beta-cholestanoate,NADPH:oxygenoxidoreductase (26-hydroxylating) (EC 1.14.15.15), encoded by COCSADRAFT_143540 or COCSADRAFT_37040 or COCSADRAFT_40532 or COCSADRAFT_188512 or COCSADRAFT_34883 or COCSADRAFT_185915. Rhea 34630; KEGG R08761. Included by getKEGGModelForOrganism (using HMMs)
- ATP + CoA + 3alpha,7alpha,12alpha-Trihydroxy-5beta-cholestanoate ⇌ Diphosphate + AMP + (25R)-3alpha,7alpha,12alpha-Trihydroxy-5beta-cholestan-26-oyl-CoA in the system. 3alpha,7alpha,12alpha-trihydroxy-5beta-cholestanoate:CoA ligase (AMP-forming) (EC 6.2.1.7), encoded by COCSADRAFT_114112 or COCSADRAFT_129745 or COCSADRAFT_130829. KEGG R08733. Included by getKEGGModelForOrganism (using HMMs)
- (25R)-3alpha,7alpha,12alpha-Trihydroxy-5beta-cholestan-26-oyl-CoA ⇌ (25S)-3alpha,7alpha,12alpha-Trihydroxy-5beta-cholestan-26-oyl-CoA in the system. 3alpha,7alpha,12alpha-trihydroxy-5beta-cholestan-26-oyl-CoA 25-epimerase (EC 5.1.99.4), encoded by COCSADRAFT_34053. KEGG R08734. Included by getKEGGModelForOrganism (using HMMs)
- Acceptor + (25S)-3alpha,7alpha,12alpha-Trihydroxy-5beta-cholestan-26-oyl-CoA ⇌ Reduced acceptor + (24E)-3alpha,7alpha,12alpha-Trihydroxy-5beta-cholest-24-enoyl-CoA in the system. (25S)-3alpha,7alpha,12alpha-trihydroxy-5beta-cholestan-26-oyl-CoA:acceptor 24,25-oxidoreductase (EC 1.17.99.3), encoded by COCSADRAFT_40567 or COCSADRAFT_223018 or COCSADRAFT_357390. KEGG R08735. Included by getKEGGModelForOrganism (using HMMs)
- Oxygen + Reduced acceptor + Cholesterol → H2O + Acceptor + 25-Hydroxycholesterol in the system. cholesterol,hydrogen-donor:oxygen oxidoreductase (25-hydroxylating) (EC 1.14.99.38), encoded by COCSADRAFT_163448. Rhea 21107; KEGG R07218. Included by getKEGGModelForOrganism (using HMMs)
- Acceptor + (25S)-3alpha,7alpha-Dihydroxy-5beta-cholestanoyl-CoA ⇌ Reduced acceptor + (24E)-3alpha,7alpha-Dihydroxy-5beta-cholest-24-enoyl-CoA in the system. (25S)-3alpha,7alpha-dihydroxy-5beta-cholestanoyl-CoA:acceptor 24,25-oxidoreductase (EC 1.17.99.3), encoded by COCSADRAFT_40567 or COCSADRAFT_223018 or COCSADRAFT_357390. KEGG R08740. Included by getKEGGModelForOrganism (using HMMs)
- H2O + (24E)-3alpha,7alpha-Dihydroxy-5beta-cholest-24-enoyl-CoA ⇌ (24R,25R)-3alpha,7alpha,24-Trihydroxy-5beta-cholestanoyl-CoA in the system. (24R,25R)-3alpha,7alpha,24-trihydroxy-5beta-cholestanoyl-CoA hydro-lyase [(24E)-3alpha,7alpha-dihydroxy-5beta-cholest-24-enoyl-CoA-forming] (EC 4.2.1.107), encoded by COCSADRAFT_180729. KEGG R04809. Included by getKEGGModelForOrganism (using HMMs)
- NAD+ + (24R,25R)-3alpha,7alpha,24-Trihydroxy-5beta-cholestanoyl-CoA ⇌ NADH + H+ + 3alpha,7alpha-Dihydroxy-5beta-24-oxocholestanoyl-CoA in the system. (24R,25R)-3alpha,7alpha,24-trihydroxy-5beta-cholestanoyl-CoA:NAD+ oxidoreductase (EC 1.1.1.-), encoded by COCSADRAFT_180729. KEGG R04810. Included by getKEGGModelForOrganism (using HMMs)
- Propanoyl-CoA + Chenodeoxycholoyl-CoA ⇌ CoA + 3alpha,7alpha-Dihydroxy-5beta-24-oxocholestanoyl-CoA in the system. propanoyl-CoA:acetyl-CoA C-acyltransferase; (EC 2.3.1.176), encoded by COCSADRAFT_151285 or COCSADRAFT_90603. KEGG R04811. Included by getKEGGModelForOrganism (using HMMs)
- Oxygen + [Reduced NADPH---hemoprotein reductase] + 25-Hydroxycholesterol → H2O + [Oxidized NADPH---hemoprotein reductase] + Cholest-5-ene-3beta,7alpha,25-triol in the system. cholest-5-ene-3beta,25-diol,[NADPH---hemoprotein reductase]:oxygen oxidoreductase (7alpha-hydroxylating) (EC 1.14.14.29), encoded by COCSADRAFT_343799. Rhea 24311; KEGG R07209. Included by getKEGGModelForOrganism (using HMMs)
- NAD+ + Cholest-5-ene-3beta,7alpha,25-triol → NADH + H+ + 7alpha,25-Dihydroxy-4-cholesten-3-one in the system. cholest-5-ene-3beta,7alpha,25-triol:NAD+ 3-oxidoreductase (EC 1.1.1.181), encoded by COCSADRAFT_145696. Rhea 47159; KEGG R08723. Included by getKEGGModelForOrganism (using HMMs)
- (24R,25R)-3alpha,7alpha,12alpha,24-Tetrahydroxy-5beta-cholestanoyl-CoA ⇌ H2O + (24E)-3alpha,7alpha,12alpha-Trihydroxy-5beta-cholest-24-enoyl-CoA in the system. (24R,25R)-3alpha,7alpha,12alpha,24-tetrahydroxy-5beta-cholestanoyl-CoA hydro-lyase [(24E)-3alpha,7alpha,12alpha-trihydroxy-5beta-cholest-24-enoyl-CoA-forming] (EC 4.2.1.107), encoded by COCSADRAFT_180729. Rhea 18936; KEGG R04813. Included by getKEGGModelForOrganism (using HMMs)
- ATP + CoA + 3alpha,7alpha-Dihydroxy-5beta-cholestanate ⇌ Diphosphate + AMP + (25R)-3alpha,7alpha-Dihydroxy-5beta-cholestanoyl-CoA in the system. 3alpha,7alpha-dihydroxy-5beta-cholestanate:CoA ligase (AMP-forming) (EC 6.2.1.7), encoded by COCSADRAFT_114112 or COCSADRAFT_129745 or COCSADRAFT_130829. KEGG R08738. Included by getKEGGModelForOrganism (using HMMs)
- (25R)-3alpha,7alpha-Dihydroxy-5beta-cholestanoyl-CoA ⇌ (25S)-3alpha,7alpha-Dihydroxy-5beta-cholestanoyl-CoA in the system. 3alpha,7alpha-dihydroxy-5beta-cholestanoyl-CoA 25-epimerase (EC 5.1.99.4), encoded by COCSADRAFT_34053. KEGG R08739. Included by getKEGGModelForOrganism (using HMMs)
- 3alpha,7alpha,12alpha,26-Tetrahydroxy-5beta-cholestane ⇌ 3alpha,7alpha,12alpha-Trihydroxy-5beta-cholestan-26-al in the system. R08759 (EC 1.14.15.15), encoded by COCSADRAFT_143540 or COCSADRAFT_37040 or COCSADRAFT_40532 or COCSADRAFT_188512 or COCSADRAFT_34883 or COCSADRAFT_185915. KEGG R08759. Included by getKEGGModelForOrganism (using HMMs)
- 3alpha,7alpha,26-Trihydroxy-5beta-cholestane ⇌ 3alpha,7alpha-Dihydroxy-5beta-cholestan-26-al in the system. R08758 (EC 1.14.15.15), encoded by COCSADRAFT_143540 or COCSADRAFT_37040 or COCSADRAFT_40532 or COCSADRAFT_188512 or COCSADRAFT_34883 or COCSADRAFT_185915. KEGG R08758. Included by getKEGGModelForOrganism (using HMMs)
- NAD+ + (24R,25R)-3alpha,7alpha,12alpha,24-Tetrahydroxy-5beta-cholestanoyl-CoA ⇌ NADH + H+ + 3alpha,7alpha,12alpha-Trihydroxy-5beta-24-oxocholestanoyl-CoA in the system. (24R,25R)-3alpha,7alpha,12alpha,24-tetrahydroxy-5beta-cholestanoyl-CoA:NAD+ oxidoreductase (EC 1.1.1.-), encoded by COCSADRAFT_180729. KEGG R04812. Included by getKEGGModelForOrganism (using HMMs)
- Propanoyl-CoA + Choloyl-CoA ⇌ CoA + 3alpha,7alpha,12alpha-Trihydroxy-5beta-24-oxocholestanoyl-CoA in the system. 3alpha,7alpha,12alpha-trihydroxy-5beta-cholanoyl-CoA:propanoyl-CoA C-acyltransferase; (EC 2.3.1.176), encoded by COCSADRAFT_151285 or COCSADRAFT_90603. Rhea 16868; KEGG R03719. Included by getKEGGModelForOrganism (using HMMs)
- NAD+ + 3alpha,7alpha-Dihydroxy-5beta-cholestane ⇌ NADH + H+ + 7alpha-Hydroxy-5beta-cholestan-3-one in the system. 3alpha,7alpha-dihydroxy-5beta-cholestane:NAD+ oxidoreductase (B-specific) (EC 1.1.1.50), encoded by COCSADRAFT_190646 or COCSADRAFT_28095 or COCSADRAFT_32054 or COCSADRAFT_90781 or COCSADRAFT_238671. KEGG R04818. Included by getKEGGModelForOrganism (using HMMs)
- NADP+ + 3alpha,7alpha-Dihydroxy-5beta-cholestane ⇌ NADPH + H+ + 7alpha-Hydroxy-5beta-cholestan-3-one in the system. 3alpha,7alpha-dihydroxy-5beta-cholestane:NADP+ oxidoreductase (B-specific) (EC 1.1.1.50), encoded by COCSADRAFT_190646 or COCSADRAFT_28095 or COCSADRAFT_32054 or COCSADRAFT_90781 or COCSADRAFT_238671. KEGG R04819. Included by getKEGGModelForOrganism (using HMMs)
- NAD+ + 3alpha,7alpha,12alpha-Trihydroxy-5beta-cholestane ⇌ NADH + H+ + 7alpha,12alpha-Dihydroxy-5beta-cholestan-3-one in the system. 3alpha,7alpha,12alpha-trihydroxy-5beta-cholestane:NAD+ oxidoreductase (B-specific) (EC 1.1.1.50), encoded by COCSADRAFT_190646 or COCSADRAFT_28095 or COCSADRAFT_32054 or COCSADRAFT_90781 or COCSADRAFT_238671. KEGG R04824. Included by getKEGGModelForOrganism (using HMMs)
- NADP+ + 7alpha,12alpha-Dihydroxy-5beta-cholestan-3-one ⇌ NADPH + H+ + 4-Cholesten-7alpha,12alpha-diol-3-one in the system. 7alpha,12alpha-dihydroxy-5beta-cholestan-3-one:NADP+ delta4-oxidoreductase (EC 1.3.1.3), encoded by COCSADRAFT_190646 or COCSADRAFT_28095 or COCSADRAFT_32054 or COCSADRAFT_41905 or COCSADRAFT_90781 or COCSADRAFT_238671. KEGG R04823. Included by getKEGGModelForOrganism (using HMMs)
- NADP+ + 3alpha,7alpha,12alpha-Trihydroxy-5beta-cholestane ⇌ NADPH + H+ + 7alpha,12alpha-Dihydroxy-5beta-cholestan-3-one in the system. 3alpha,7alpha,12alpha-trihydroxy-5beta-cholestane:NADP+ oxidoreductase (B-specific) (EC 1.1.1.50), encoded by COCSADRAFT_190646 or COCSADRAFT_28095 or COCSADRAFT_32054 or COCSADRAFT_90781 or COCSADRAFT_238671. KEGG R04825. Included by getKEGGModelForOrganism (using HMMs)
- Oxygen + Cholesterol + [Reduced NADPH---hemoprotein reductase] → H2O + [Oxidized NADPH---hemoprotein reductase] + Cerebrosterol in the system. cholesterol,NADPH-hemoprotein reductase:oxygen oxidoreductase (24-hydroxylating) (EC 1.14.14.25), encoded by COCSADRAFT_99931 or COCSADRAFT_37040 or COCSADRAFT_34883 or COCSADRAFT_202450 or COCSADRAFT_165318. Rhea 22719; KEGG R07207. Included by getKEGGModelForOrganism (using HMMs)
- Oxygen + 2 H+ + Cholesterol + 2 Reduced adrenal ferredoxin → H2O + 2 Oxidized adrenal ferredoxin + Cholest-5-ene-3beta,26-diol in the system. cholesterol 26-hydroxylase (EC 1.14.15.15), encoded by COCSADRAFT_143540 or COCSADRAFT_37040 or COCSADRAFT_40532 or COCSADRAFT_188512 or COCSADRAFT_34883 or COCSADRAFT_185915. KEGG R08505. Included by getKEGGModelForOrganism (using HMMs)
- Oxygen + [Reduced NADPH---hemoprotein reductase] + Cholest-5-ene-3beta,26-diol → H2O + [Oxidized NADPH---hemoprotein reductase] + 7alpha,27-Dihydroxycholesterol in the system. cholest-5-ene-3beta,26-diol,[NADPH---hemoprotein reductase]:oxygen oxidoreductase (7alpha-hydroxylating) (EC 1.14.14.23, 1.14.14.29), encoded by COCSADRAFT_343799. Rhea 19044; KEGG R07372. Included by getKEGGModelForOrganism (using HMMs)
- NAD+ + 7alpha,27-Dihydroxycholesterol → NADH + H+ + 7alpha,26-Dihydroxy-4-cholesten-3-one in the system. 7alpha,27-dihydroxycholesterol:NAD+ 3-oxidoreductase (EC 1.1.1.181), encoded by COCSADRAFT_145696. KEGG R08724. Included by getKEGGModelForOrganism (using HMMs)
- NAD+ + (24S)-Cholest-5-ene-3beta,7alpha,24-triol → NADH + H+ + 7alpha,24-Dihydroxy-4-cholesten-3-one in the system. (24S)-cholest-5-ene-3beta,7alpha,24-triol:NAD+ 3-oxidoreductase (EC 1.1.1.181), encoded by COCSADRAFT_145696. KEGG R08721. Included by getKEGGModelForOrganism (using HMMs)
- NADPH + Oxygen + H+ + 3beta-Hydroxy-5-cholestenoate → H2O + NADP+ + 3beta,7alpha-Dihydroxy-5-cholestenoate in the system. 3beta-hydroxy-5-cholestenoate,NADPH:oxygen oxidoreductase (7alpha-hydroxylating) (EC 1.14.14.29), encoded by COCSADRAFT_343799. KEGG R08727. Included by getKEGGModelForOrganism (using HMMs)
- NAD+ + 3beta,7alpha-Dihydroxy-5-cholestenoate → NADH + H+ + 7alpha-Hydroxy-3-oxo-4-cholestenoate in the system. 3beta,7alpha-dihydroxy-5-cholestenoate:NAD+ 3-oxidoreductase (EC 1.1.1.181), encoded by COCSADRAFT_145696. KEGG R08728. Included by getKEGGModelForOrganism (using HMMs)
- ATP + CoA + Cholic acid ⇌ Diphosphate + AMP + Choloyl-CoA in the system. cholate:CoA ligase (AMP-forming) (EC 6.2.1.7), encoded by COCSADRAFT_114112 or COCSADRAFT_129745 or COCSADRAFT_130829. Rhea 23535; KEGG R02794. Included by getKEGGModelForOrganism (using HMMs)
- H2O + Choloyl-CoA ⇌ CoA + Cholic acid in the system. choloyl-CoA hydrolase (EC 3.1.2.27), encoded by COCSADRAFT_34794. Rhea 14544; KEGG R07296. Included by getKEGGModelForOrganism (using HMMs)
- CoA + Chenodeoxycholate ⇌ H2O + Chenodeoxycholoyl-CoA in the system. chenodeoxycholoyl-CoA hydrolase (EC 3.1.2.27), encoded by COCSADRAFT_34794. Rhea 31514; KEGG R03974. Included by getKEGGModelForOrganism (using HMMs)
- Diphosphate + AMP + Chenodeoxycholoyl-CoA ⇌ ATP + CoA + Chenodeoxycholate in the system. chenodeoxycholate:CoA ligase (AMP-forming) (EC 6.2.1.7), encoded by COCSADRAFT_114112 or COCSADRAFT_129745 or COCSADRAFT_130829. Rhea 43767; KEGG R08743. Included by getKEGGModelForOrganism (using HMMs)

Genes: COCSADRAFT_343799, COCSADRAFT_114112, COCSADRAFT_129745, COCSADRAFT_130829, COCSADRAFT_151285, COCSADRAFT_90603, COCSADRAFT_34794, COCSADRAFT_145696, COCSADRAFT_143540, COCSADRAFT_37040, COCSADRAFT_40532, COCSADRAFT_188512, COCSADRAFT_34883, COCSADRAFT_185915, COCSADRAFT_180729, COCSADRAFT_190646, COCSADRAFT_28095, COCSADRAFT_32054, COCSADRAFT_41905, COCSADRAFT_90781, COCSADRAFT_238671, COCSADRAFT_99931, COCSADRAFT_202450, COCSADRAFT_165318, COCSADRAFT_163448, COCSADRAFT_34053, COCSADRAFT_40567, COCSADRAFT_223018, COCSADRAFT_357390

Subsystem: Primary bile acid biosynthesis